Pathway: Oxidative phosphorylation - Fusobacterium varium
KEGG pathway fva00190
Organism: Fusobacterium varium (Prokaryotes > Bacteria > Fusobacteriota > Fusobacterium)
Derived from the reference map by orthology, which does not show that the pathway is active here.
Class: Metabolism > Energy metabolism

Genes:
* atpA (FV113G1_33950): ATP synthase subunit alpha, sodium ion specific [K02111; EC 7.1.2.2, 7.2.2.1]
* atpD (FV113G1_33930): ATP synthase subunit beta, sodium ion specific [K02112; EC 7.1.2.2, 7.2.2.1]
* atpG (FV113G1_33940): ATP synthase gamma chain, sodium ion specific [K02115]
* atpH (FV113G1_33960): ATP synthase subunit delta, sodium ion specific [K02113]
* atpC (FV113G1_33920): ATP synthase epsilon chain, sodium ion specific [K02114]
* atpB (FV113G1_33990): ATP synthase A subunit [K02108]
* atpF (FV113G1_33970): ATP synthase B subunit [K02109]
* FV113G1_20870: hypothetical protein [K02110]
* FV113G1_33980: hypothetical protein [K02110]
* FV113G1_05090: putative manganese-dependent inorganic pyrophosphatase [K15986; EC 3.6.1.1]

Modules complete in this genome:
* F-type ATPase, prokaryotes and chloroplasts (M00157)
